Protoporphyrin-IX biosynthesis in Martinezella lusitana

Class: Porphyrin-containing compound metabolism. Proteins placed by automatic annotation (unreviewed entries).

Sub-pathway: 5-aminolevulinate from glycine
Step 1 of 1: 5-aminolevulinate synthase (EC 2.3.1.37). Genes: GA0061101_102507 (A0A1C3UJJ5), hemA (GR212_13050, A0A6L9U7V5), hemA (GR212_30590, A0A6L9UEZ2), GGD46_005669 (A0A7X0IWA0)
  succinyl-CoA + glycine + H(+) = 5-aminolevulinate + CO2 + CoA [RHEA:12921]

Sub-pathway: coproporphyrinogen-III from 5-aminolevulinate
Step 1 of 4: porphobilinogen synthase (EC 4.2.1.24). Genes: GA0061101_10179 (A0A1C3TW05), hemB (GR212_09420, A0A6L9U3H8), GGD46_000585 (A0A7X0IMG4)
  2 5-aminolevulinate = porphobilinogen + 2 H2O + H(+) [RHEA:24064]
Step 2 of 4: hydroxymethylbilane synthase (EC 2.5.1.61). Genes: hemC (GA0061101_102437, A0A1C3UI42), hemC (GR212_13380, A0A6L9U7U7), hemC (GGD46_005603, A0A7X0MF12)
  4 porphobilinogen + H2O = hydroxymethylbilane + 4 NH4(+) [RHEA:13185]
Step 4 of 4: uroporphyrinogen decarboxylase (EC 4.1.1.37). Genes: hemE (GA0061101_10263, A0A1C3UBB2), hemE (GR212_32335, A0A6L9UG05), hemE (GGD46_002945, A0A7X0ITF8)
  uroporphyrinogen III + 4 H(+) = coproporphyrinogen III + 4 CO2 [RHEA:19865]

Sub-pathway: protoporphyrinogen-IX from coproporphyrinogen-III (AdoMet route)
Step 1 of 1: coproporphyrinogen dehydrogenase (EC 1.3.98.3). Genes: GA0061101_1122 (A0A1C3WIA5), GA0061101_16111 (A0A1C3XL85), hemN (GR212_33185, A0A6L9UIJ1), GGD46_004726 (A0A7X0IV73)
  coproporphyrinogen III + 2 S-adenosyl-L-methionine = protoporphyrinogen IX + 2 5'-deoxyadenosine + 2 L-methionine + 2 CO2 [RHEA:15425]

Sub-pathway: protoporphyrinogen-IX from coproporphyrinogen-III (O2 route)
Step 1 of 1: coproporphyrinogen oxidase (EC 1.3.3.3). Genes: hemF (GA0061101_12267, A0A1C3X1V7), hemF (GR212_17865, A0A6L9U7X8), hemF (GGD46_001549, A0A7X0MCT2)
  coproporphyrinogen III + O2 + 2 H(+) = protoporphyrinogen IX + 2 CO2 + 2 H2O [RHEA:18257]

Sub-pathway: protoporphyrin-IX from protoporphyrinogen-IX
Step 1 of 1. Genes: GA0061101_10264 (A0A1C3UBF9), GA0061101_117135 (A0A1C3WUS2), hemJ (GR212_32340, A0A6L9UIP4), GR212_35445 (A0A6L9UL52), GGD46_002944 (A0A7X0IU07)
  protoporphyrinogen IX + 3 A = protoporphyrin IX + 3 AH2 [RHEA:62000]

Not placed at a step:
Other members. Genes: GGD46_005575 (A0A7X0IW33)
